AMP biosynthesis via salvage pathway in Bifidobacterium minimum

Class: Purine metabolism. Proteins placed by automatic annotation (unreviewed entries).

Sub-pathway: AMP from ADP
Step 1 of 1: adenylate kinase (EC 2.7.4.3). Genes: adk (BMIN_0139, A0A087BMJ8)
  AMP + ATP = 2 ADP [RHEA:12973]

Sub-pathway: AMP from adenine
Step 1 of 1: adenine phosphoribosyltransferase (EC 2.4.2.7). Genes: apt (BMIN_0534, A0A087BNN6)
  AMP + diphosphate = 5-phospho-alpha-D-ribose 1-diphosphate + adenine [RHEA:16609]
